Thiamine diphosphate biosynthesis in Vescimonas fastidiosa

Class: Cofactor biosynthesis. Proteins placed by automatic annotation (unreviewed entries).

Sub-pathway: 4-methyl-5-(2-phosphoethyl)-thiazole from 5-(2-hydroxyethyl)-4-methylthiazole
Step 1 of 1: hydroxyethylthiazole kinase (EC 2.7.1.50). Genes: thiM2 (MM35RIKEN_03190, A0A810PVM5)
  5-(2-hydroxyethyl)-4-methylthiazole + ATP = 4-methyl-5-(2-phosphooxyethyl)-thiazole + ADP + H(+) [RHEA:24212]

Sub-pathway: thiamine phosphate from 4-amino-2-methyl-5-diphosphomethylpyrimidine and 4-methyl-5-(2-phosphoethyl)-thiazole
Step 1 of 1: thiamine phosphate synthase (EC 2.5.1.3). Genes: thiE2 (MM35RIKEN_03180, A0A810PWN8)
  4-methyl-5-(2-phosphooxyethyl)-thiazole + 4-amino-2-methyl-5-(diphosphooxymethyl)pyrimidine + H(+) = thiamine phosphate + diphosphate [RHEA:22328]
  2-[(2R,5Z)-2-carboxy-4-methylthiazol-5(2H)-ylidene]ethyl phosphate + 4-amino-2-methyl-5-(diphosphooxymethyl)pyrimidine + 2 H(+) = thiamine phosphate + CO2 + diphosphate [RHEA:47844]
  2-(2-carboxy-4-methylthiazol-5-yl)ethyl phosphate + 4-amino-2-methyl-5-(diphosphooxymethyl)pyrimidine + 2 H(+) = thiamine phosphate + CO2 + diphosphate [RHEA:47848]

Not placed at a step:
Member: tRNA uracil 4-sulfurtransferase (EC 2.8.1.4). Genes: thiI (MM35RIKEN_18130, A0A810Q2B6)
  [ThiI sulfur-carrier protein]-S-sulfanyl-L-cysteine + a uridine in tRNA + 2 reduced [2Fe-2S]-[ferredoxin] + ATP + H(+) = [ThiI sulfur-carrier protein]-L-cysteine + a 4-thiouridine in tRNA + 2 oxidized [2Fe-2S]-[ferredoxin] + AMP + diphosphate [RHEA:24176]
  [ThiS sulfur-carrier protein]-C-terminal Gly-Gly-AMP + S-sulfanyl-L-cysteinyl-[cysteine desulfurase] + AH2 = [ThiS sulfur-carrier protein]-C-terminal-Gly-aminoethanethioate + L-cysteinyl-[cysteine desulfurase] + A + AMP + 2 H(+) [RHEA:43340]
Member: aminopyrimidine aminohydrolase (EC 3.5.99.2). Genes: MM35RIKEN_03160 (A0A810PQ87)
  4-amino-5-aminomethyl-2-methylpyrimidine + H2O = 4-amino-5-hydroxymethyl-2-methylpyrimidine + NH4(+) [RHEA:31799]
  thiamine + H2O = 5-(2-hydroxyethyl)-4-methylthiazole + 4-amino-5-hydroxymethyl-2-methylpyrimidine + H(+) [RHEA:17509]
